A KEGG organism pathway
Organism: Planococcus versutus (Prokaryotes > Bacteria > Bacilli > Planococcus)
The steps and any description are KEGG's general ones. This genome's genes are matched to them by orthology.

[Reaction sequence 1]
Step 1: L-Methionine => S-Adenosyl-L-methionine. Orthophosphate + Diphosphate + S-Adenosyl-L-methionine <=> ATP + L-Methionine + H2O (R00177, EC 2.5.1.6). Catalysed by S-adenosylmethionine synthetase: I858_001885.
Step 2: S-Adenosyl-L-methionine <=> S-Adenosyl-L-homocysteine (R10404, EC 2.1.1.-). Catalysed by putative AdoMet-dependent methyltransferase: I858_010410.
Step 3: S-Adenosyl-L-homocysteine => S-Ribosyl-L-homocysteine. S-Adenosyl-L-homocysteine + H2O <=> S-Ribosyl-L-homocysteine + Adenine (R00194, EC 3.2.2.9). Catalysed by adenosylhomocysteine nucleosidase: I858_003875, I858_000680.
Step 4: S-Ribosyl-L-homocysteine => L-Homocysteine. S-Ribosyl-L-homocysteine <=> (S)-4,5-Dihydroxypentane-2,3-dione + L-Homocysteine (R01291, EC 4.4.1.21). Catalysed by S-ribosylhomocysteine lyase: I858_010415.
Step 5: L-Homocysteine => L-Cystathionine. O-Acetyl-L-serine + L-Homocysteine <=> L-Cystathionine + Acetate (R10305, EC 2.5.1.134). Catalysed by cystathionine beta-synthase (O-acetyl-L-serine): I858_010420.
Step 6: L-Cystathionine <=> L-Cysteine. L-Cystathionine + H2O <=> L-Cysteine + Ammonia + 2-Oxobutanoate (R01001, EC 4.4.1.1). Catalysed by cystathionine gamma-lyase / homocysteine desulfhydrase: I858_010425.

[Reaction sequence 2]
Step 1: L-Serine <=> O-Acetyl-L-serine. L-Serine + Acetyl-CoA <=> O-Acetyl-L-serine + CoA (R00586, EC 2.3.1.30). Catalysed by serine O-acetyltransferase: I858_007345.
Step 2: O-Acetyl-L-serine + Hydrogen sulfide => L-Cysteine. O-Acetyl-L-serine + Hydrogen sulfide <=> L-Cysteine + Acetate (R00897, EC 2.5.1.47). Catalysed by cysteine synthase: I858_003690, I858_007500.

[Reaction sequence 3 (genes listed for only part of it)]
Step 1: L-Aspartate => 4-Phospho-L-aspartate. ATP + L-Aspartate <=> ADP + 4-Phospho-L-aspartate (R00480, EC 2.7.2.4). Catalysed by aspartate kinase: I858_001125, I858_011950.
Step 2: 4-Phospho-L-aspartate => L-Aspartate 4-semialdehyde. L-Aspartate 4-semialdehyde + Orthophosphate + NADP+ <=> 4-Phospho-L-aspartate + NADPH + H+ (R02291, EC 1.2.1.11). Catalysed by aspartate-semialdehyde dehydrogenase: I858_013455.
Step 3: L-Aspartate 4-semialdehyde <=> L-Homoserine. L-Homoserine + NAD+ <=> L-Aspartate 4-semialdehyde + NADH + H+ (R01773, EC 1.1.1.3). Catalysed by homoserine dehydrogenase: I858_011955. Alternatively: L-Homoserine + NADP+ <=> L-Aspartate 4-semialdehyde + NADPH + H+ (R01775, EC 1.1.1.3). Catalysed by homoserine dehydrogenase: I858_011955.
Step 4: L-Homoserine <=> O-Succinyl-L-homoserine. Succinyl-CoA + L-Homoserine <=> CoA + O-Succinyl-L-homoserine (R01777, EC 2.3.1.46). Catalysed by homoserine O-acetyltransferase/O-succinyltransferase: I858_010190.
Step 5: O-Succinyl-L-homoserine => L-Cystathionine. Reaction R03260. No gene is listed for this step.
Step 6: From the product of step 3: L-Homoserine => O-Phospho-L-homoserine. ATP + L-Homoserine <=> ADP + O-Phospho-L-homoserine (R01771, EC 2.7.1.39). Catalysed by homoserine kinase: I858_011965.
Step 7: O-Phospho-L-homoserine => L-Cystathionine. Reaction R13363. No gene is listed for this step.
Step 8: L-Cystathionine => L-Homocysteine. L-Cystathionine + H2O <=> L-Homocysteine + Ammonia + Pyruvate (R01286, EC 4.4.1.13). Catalysed by cysteine-S-conjugate beta-lyase: I858_008820, I858_009610.
Step 9: L-Homocysteine => L-Methionine. Reaction R00946 or R04405. No gene is listed for this step.

[Further reactions]
* S-Adenosyl-L-methionine => S-Adenosylmethioninamine. S-Adenosyl-L-methionine + H+ <=> S-Adenosylmethioninamine + CO2 (R00178, EC 4.1.1.50). Catalysed by S-adenosylmethionine decarboxylase: I858_001280.
* S-Adenosylmethioninamine => 5'-Methylthioadenosine. S-Adenosylmethioninamine + Putrescine <=> 5'-Methylthioadenosine + Spermidine (R01920, EC 2.5.1.16). Catalysed by spermidine synthase: I858_010550.
* 5'-Methylthioadenosine => 5-Methylthio-D-ribose. 5'-Methylthioadenosine + H2O <=> Adenine + 5-Methylthio-D-ribose (R01401, EC 3.2.2.9). Catalysed by adenosylhomocysteine nucleosidase: I858_003875, I858_000680.
* 5'-Methylthioadenosine => S-Methyl-5-thio-D-ribose 1-phosphate. 5'-Methylthioadenosine + Orthophosphate <=> Adenine + S-Methyl-5-thio-D-ribose 1-phosphate (R01402, EC 2.4.2.28). Catalysed by purine-nucleoside/S-methyl-5'-thioadenosine phosphorylase / adenosine deaminase: I858_000115.
* 4-Methylthio-2-oxobutanoic acid <=> L-Methionine. L-Glutamine + 4-Methylthio-2-oxobutanoic acid <=> 2-Oxoglutaramate + L-Methionine (R12507, EC 2.6.1.117). Catalysed by L-glutamine---4-(methylsulfanyl)-2-oxobutanoate aminotransferase: I858_009515.
* L-Methionine => Methanethiol. L-Methionine + H2O <=> Methanethiol + Ammonia + 2-Oxobutanoate (R00654, EC 4.4.1.11). Catalysed by methionine-gamma-lyase: I858_001500.
* Methanethiol => L-Methionine. O-Acetyl-L-homoserine + Methanethiol <=> L-Methionine + Acetate (R00651, EC 2.5.1.49). Catalysed by O-acetylhomoserine (thiol)-lyase: I858_010185.
* L-Homoserine => O-Acetyl-L-homoserine. Acetyl-CoA + L-Homoserine <=> CoA + O-Acetyl-L-homoserine (R01776, EC 2.3.1.31). Catalysed by homoserine O-acetyltransferase/O-succinyltransferase: I858_010190.
* O-Acetyl-L-homoserine => L-Homocysteine. O-Acetyl-L-homoserine + Hydrogen sulfide <=> L-Homocysteine + Acetate (R01287, EC 2.5.1.49). Catalysed by O-acetylhomoserine (thiol)-lyase: I858_010185.
* O-Acetyl-L-homoserine => L-Homocysteine. O-Acetyl-L-homoserine + Thiosulfate + Thioredoxin + H+ <=> L-Homocysteine + Sulfite + Thioredoxin disulfide + Acetate (R02026). Catalysed by O-acetylhomoserine (thiol)-lyase: I858_010185.
* 2-Oxobutanoate <=> (S)-2-Aminobutanoate. (S)-2-Aminobutanoate + 2-Oxoglutarate <=> 2-Oxobutanoate + L-Glutamate (R10991, EC 2.6.1.42). Catalysed by branched-chain amino acid aminotransferase: I858_007245, I858_008110.
* (S)-2-Aminobutanoate => gamma-L-Glutamyl-L-2-aminobutyrate. ATP + L-Glutamate + (S)-2-Aminobutanoate <=> ADP + Orthophosphate + gamma-L-Glutamyl-L-2-aminobutyrate (R10993, EC 6.3.2.2). Catalysed by glutamate---cysteine ligase: I858_014350.
* L-Cysteine <=> Pyruvate. L-Cysteine + H2O <=> Hydrogen sulfide + Pyruvate + Ammonia (R00782, EC 4.4.1.1, 4.4.1.13). Catalysed by cysteine-S-conjugate beta-lyase: I858_008820, I858_009610; cystathionine gamma-lyase / homocysteine desulfhydrase: I858_010425.
* 3-Sulfino-L-alanine => 3-Sulfinylpyruvate. 3-Sulfino-L-alanine + 2-Oxoglutarate <=> 3-Sulfinylpyruvate + L-Glutamate (R02619, EC 2.6.1.1). Catalysed by aspartate aminotransferase: I858_014100.
* Mercaptopyruvate => Pyruvate. Mercaptopyruvate + Thioredoxin <=> Hydrogen sulfide + Pyruvate + Thioredoxin disulfide (R03105, EC 2.8.1.2). Catalysed by thiosulfate/3-mercaptopyruvate sulfurtransferase: I858_003685, I858_014185.
* L-Cysteine <=> Mercaptopyruvate. L-Cysteine + 2-Oxoglutarate <=> Mercaptopyruvate + Glutamate (R00896, EC 2.6.1.1). Catalysed by aspartate aminotransferase: I858_014100.
* L-Cysteate <=> 3-Sulfopyruvate. L-Cysteate + 2-Oxoglutarate <=> 3-Sulfopyruvate + L-Glutamate (R02433, EC 2.6.1.1). Catalysed by aspartate aminotransferase: I858_014100.
* L-Cystine => Thiocysteine. L-Cystine + H2O <=> Pyruvate + Ammonia + Thiocysteine (R02408, EC 4.4.1.1, 4.4.1.13). Catalysed by cysteine-S-conjugate beta-lyase: I858_008820, I858_009610; cystathionine gamma-lyase / homocysteine desulfhydrase: I858_010425.
* L-Serine => Dehydroalanine. L-Serine <=> Dehydroalanine + H2O (R00590, EC 4.3.1.17). Catalysed by L-serine dehydratase: I858_013195, I858_013200.
* 3-Phosphonooxypyruvate <=> 3-Phospho-D-glycerate. 3-Phospho-D-glycerate + NAD+ <=> 3-Phosphonooxypyruvate + NADH + H+ (R01513, EC 1.1.1.95). Catalysed by D-3-phosphoglycerate dehydrogenase / 2-oxoglutarate reductase: I858_008590, I858_009910.
* O-Phospho-L-serine => L-Cysteine. O-Phospho-L-serine + Hydrogen sulfide <=> L-Cysteine + Orthophosphate (R07274, EC 2.5.1.47). Catalysed by cysteine synthase: I858_003690, I858_007500.
* L-Methionine S-oxide => L-Methionine. L-Methionine + Thioredoxin disulfide + H2O <=> L-Methionine S-oxide + Thioredoxin (R02025, EC 1.8.4.14). Catalysed by L-methionine (R)-S-oxide reductase: I858_001495.
* (2R)-3-Sulfolactate <=> 3-Sulfopyruvate. (2R)-3-Sulfolactate + NAD+ <=> 3-Sulfopyruvate + NADH + H+ (R07136, EC 1.1.1.37). Catalysed by malate dehydrogenase: I858_001335.

Name of this pathway: Cysteine and methionine metabolism - Planococcus versutus
KEGG pathway pll00270
Class: Metabolism > Amino acid metabolism

[Modules complete in this genome]
* Cysteine biosynthesis, serine => cysteine (M00021)
* Cysteine biosynthesis, methionine => cysteine (M00609)
